Organism: Hordeum vulgare
Source: MapMan bin assignment (PLAZA 5.0)

Sensing and signalling (8):
Horvu_MOREX_2H01G553800, Horvu_MOREX_7H01G065100, Horvu_MOREX_6H01G104600, Horvu_MOREX_7H01G718000, Horvu_MOREX_7H01G246200, Horvu_MOREX_4H01G255500, Horvu_MOREX_3H01G002400, Horvu_MOREX_4H01G358100

Crosslink (DPC) repair (2):
Horvu_MOREX_2H01G300500 Horvu_MOREX_7H01G175000

Repair polymerase activities (7):
Horvu_MOREX_1H01G416900, Horvu_MOREX_2H01G133500, Horvu_MOREX_3H01G437700, Horvu_MOREX_4H01G088300, Horvu_MOREX_7H01G223400, Horvu_MOREX_7H01G336100, Horvu_MOREX_7H01G599800

Homologous recombination repair (31):
Horvu_MOREX_1H01G076500, Horvu_MOREX_1H01G127000, Horvu_MOREX_1H01G271100, Horvu_MOREX_1H01G440400, Horvu_MOREX_1H01G499600, Horvu_MOREX_1H01G511300, Horvu_MOREX_1H01G564600, Horvu_MOREX_1H01G619400, Horvu_MOREX_2H01G163400, Horvu_MOREX_2H01G361800, Horvu_MOREX_2H01G538100, Horvu_MOREX_2H01G724800, Horvu_MOREX_3H01G110600, Horvu_MOREX_3H01G150200, Horvu_MOREX_3H01G212700, Horvu_MOREX_3H01G361700, Horvu_MOREX_3H01G506700, Horvu_MOREX_3H01G635700, Horvu_MOREX_5H01G129300, Horvu_MOREX_5H01G246500, Horvu_MOREX_5H01G278800, Horvu_MOREX_6H01G224100, Horvu_MOREX_6H01G321000, Horvu_MOREX_7H01G105900, Horvu_MOREX_7H01G394200,
Horvu_MOREX_7H01G479500, Horvu_MOREX_7H01G497200, Horvu_MOREX_7H01G538700, Horvu_MOREX_7H01G541100, Horvu_MOREX_7H01G559500, Horvu_MOREX_7H01G623800

Nonhomologous end-joining (NHEJ) repair (7):
Horvu_MOREX_1H01G501500, Horvu_MOREX_2H01G010800, Horvu_MOREX_2H01G617900, Horvu_MOREX_3H01G375100, Horvu_MOREX_5H01G068800, Horvu_MOREX_5H01G555100, Horvu_MOREX_5H01G743600

Base excision repair (12):
Horvu_MOREX_1H01G471600, Horvu_MOREX_1H01G279000, Horvu_MOREX_1H01G515500, Horvu_MOREX_6H01G493500, Horvu_MOREX_7H01G091300, Horvu_MOREX_3H01G080900, Horvu_MOREX_3H01G419600, Horvu_MOREX_7H01G694700, Horvu_MOREX_2H01G021400, Horvu_MOREX_5H01G699300, Horvu_MOREX_5H01G287500, Horvu_MOREX_2H01G751800

Nucleotide excision repair (28):
Horvu_MOREX_1H01G027000, Horvu_MOREX_1H01G124900, Horvu_MOREX_1H01G303100, Horvu_MOREX_1H01G397400, Horvu_MOREX_1H01G613600, Horvu_MOREX_2H01G204700, Horvu_MOREX_2H01G355800, Horvu_MOREX_2H01G532800, Horvu_MOREX_2H01G737800, Horvu_MOREX_3H01G059800, Horvu_MOREX_3H01G088400, Horvu_MOREX_3H01G304000, Horvu_MOREX_3H01G379500, Horvu_MOREX_3H01G454500, Horvu_MOREX_3H01G519100, Horvu_MOREX_3H01G574400, Horvu_MOREX_3H01G626200, Horvu_MOREX_4H01G071200, Horvu_MOREX_4H01G216300, Horvu_MOREX_4H01G398100, Horvu_MOREX_4H01G534500, Horvu_MOREX_4H01G552900, Horvu_MOREX_5H01G186300, Horvu_MOREX_6H01G095400, Horvu_MOREX_7H01G146300,
Horvu_MOREX_7H01G255700, Horvu_MOREX_7H01G406400, Horvu_MOREX_7H01G675600

Mismatch repair (6):
Horvu_MOREX_1H01G209600, Horvu_MOREX_2H01G519400, Horvu_MOREX_3H01G137900, Horvu_MOREX_3H01G675700, Horvu_MOREX_5H01G349100, Horvu_MOREX_6H01G312200

Interstrand crosslink (ICL) repair (1):
Horvu_MOREX_2H01G428000

Photoreactivation (2):
Horvu_MOREX_7H01G338000, Horvu_MOREX_6H01G249200

MapMan bin: DNA damage response
Identifier: 14
Child terms with annotated genes: DNA damage response > DNA damage sensing and signalling (8); DNA damage response > DNA-protein crosslink (DPC) repair (2); DNA damage response > DNA repair polymerase activities (7); DNA damage response > homologous recombination repair (HR) (31); DNA damage response > nonhomologous end-joining (NHEJ) repair (7); DNA damage response > base excision repair (BER) (12); DNA damage response > nucleotide excision repair (NER) (28); DNA damage response > mismatch repair (MMR) (6); DNA damage response > interstrand crosslink (ICL) repair (1); DNA damage response > photoreactivation (2)
